Organism: Bifidobacterium aemilianum. Proteins placed by automatic annotation (unreviewed entries).

Sub-pathway: AMP from ADP
Step 1 of 1: adenylate kinase (EC 2.7.4.3). Genes: adk (CRD60_06020, A0A366K792)
  AMP + ATP = 2 ADP [RHEA:12973]

Sub-pathway: AMP from adenine
Step 1 of 1: adenine phosphoribosyltransferase (EC 2.4.2.7). Genes: apt (CRD60_02510, A0A366K8R7)
  AMP + diphosphate = 5-phospho-alpha-D-ribose 1-diphosphate + adenine [RHEA:16609]

Pathway: AMP biosynthesis via salvage pathway (purine metabolism) in Bifidobacterium aemilianum.
